Glycerophospholipid metabolism in Enterovirga aerilata

Class: Membrane lipid metabolism. Proteins placed by automatic annotation (unreviewed entries).

Member: glycerol-3-phosphate dehydrogenase [NAD(P)(+)] (EC 1.1.1.94); glycerol-3-phosphate dehydrogenase (NAD(+)) (EC 1.1.1.8). Genes: gpsA (HJG44_16475, A0A849IC29)
  sn-glycerol 3-phosphate + NAD(+) = dihydroxyacetone phosphate + NADH + H(+) [RHEA:11092]
  sn-glycerol 3-phosphate + NADP(+) = dihydroxyacetone phosphate + NADPH + H(+) [RHEA:11096]
